One subsystem of EMBL GEMs Methylomicrobium agile ATCC 35068, a genome-scale metabolic model of Methylomicrobium agile ATCC 35068: 5 reactions and 2 genes.
The model file names no subsystems; reactions are grouped by the subsystem or pathway that their identifiers have in BiGG, VMH, KEGG or MetaCyc, so a group may be only a fragment of its pathway.

reaction | equation | compartment | EC | gene rule | PMID
Benzoylsuccinyl-CoA thiolase | Coenzyme A + 4 H+ + O-Succinylbenzoyl-CoA <-> Succinyl-CoA + Benzoyl-CoA | cytosol | - | - | -
Succinyl:benzoate CoA transferase | 4 H+ + Succinyl-CoA + Benzoate <-> Succinate + Benzoyl-CoA | cytosol | - | WP_005371968.1 | -
Succinyl:4-hydroxybenzoate CoA transferase | 4-Hydroxybenzoate + Succinyl-CoA <-> Succinate + 4 hydroxybenoyl CoA | cytosol | - | WP_005371968.1 | -
Benzaldehyde dehydrogenase | H2O + Nicotinamide adenine dinucleotide + Benzaldehyde -> 2 H+ + Nicotinamide adenine dinucleotide - reduced + Benzoate | cytosol | 1.2.1.29 | WP_031430459.1 | -
VNDH 2 | H2O + Nicotinamide adenine dinucleotide + 4-Hydroxybenzaldehyde -> 4-Hydroxybenzoate + 2 H+ + Nicotinamide adenine dinucleotide - reduced | cytosol | 1.2.1.64 | WP_031430459.1 | -

Subsystem: Aromatic Compound degradation